One subsystem of AGORA2 Emergencia timonensis DSM 101844, a genome-scale metabolic model of Emergencia timonensis DSM 101844, version 2.01: 18 reactions and 2 genes.

reaction | equation | compartment | EC | gene rule | PMID
Hydrolysis of L-alanyl-L-aspartate | L-alanyl-L-aspartate + H2O <-> L-alanine + L-aspartate | cytosol | 3.4.11.23 | map [BN6539_RS01280] or (iadA [BN6539_RS15910] or iadA [BN6539_RS08560]) or (iadA [BN6539_RS15910] or iadA [BN6539_RS08560]) | -
Hydrolysis of L-alanyl-L-glutamine | L-alanyl-L-glutamine + H2O <-> L-alanine + L-glutamine | cytosol | 3.4.11.23 | map [BN6539_RS01280] or (iadA [BN6539_RS08560] or iadA [BN6539_RS15910]) or (iadA [BN6539_RS15910] or iadA [BN6539_RS08560]) | -
Hydrolysis of L-alanyl-L-glutamate | L-alanyl-L-glutamate + H2O <-> L-alanine + L-glutamate | cytosol | 3.4.11.23 | map [BN6539_RS01280] or (iadA [BN6539_RS08560] or iadA [BN6539_RS15910]) or (iadA [BN6539_RS15910] or iadA [BN6539_RS08560]) | -
Hydrolysis of L-alanylglycine | L-alanylglycine + H2O <-> L-alanine + Glycine | cytosol | 3.4.11.23 | map [BN6539_RS01280] or (iadA [BN6539_RS08560] or iadA [BN6539_RS15910]) or (iadA [BN6539_RS15910] or iadA [BN6539_RS08560]) | -
Hydrolysis of L-alanyl-L-histidine | L-alanyl-L-histidine + H2O <-> L-alanine + L-histidine | cytosol | 3.4.11.23 | map [BN6539_RS01280] or (iadA [BN6539_RS15910] or iadA [BN6539_RS08560]) or (iadA [BN6539_RS15910] or iadA [BN6539_RS08560]) | -
Hydrolysis of L-alanyl-L-leucine | L-alanyl-L-leucine + H2O <-> L-alanine + L-leucine | cytosol | 3.4.11.23 | map [BN6539_RS01280] or (iadA [BN6539_RS08560] or iadA [BN6539_RS15910]) or (iadA [BN6539_RS08560] or iadA [BN6539_RS15910]) | -
Hydrolysis of L-alanyl-L-threonine | L-alanyl-L-threonine + H2O <-> L-alanine + L-threonine | cytosol | 3.4.11.23 | map [BN6539_RS01280] or (iadA [BN6539_RS08560] or iadA [BN6539_RS15910]) or (iadA [BN6539_RS15910] or iadA [BN6539_RS08560]) | -
Hydrolysis of L-methionyl-L-alanine | H2O + L-methionyl-L-alanine <-> L-alanine + L-methionine | cytosol | 3.4.11.23 | map [BN6539_RS01280] or (iadA [BN6539_RS08560] or iadA [BN6539_RS15910]) or (iadA [BN6539_RS15910] or iadA [BN6539_RS08560]) | -
Hydrolysis of Glycyl-L-methionine | Glycyl-L-methionine + H2O <-> Glycine + L-methionine | cytosol | 3.4.11.23 | map [BN6539_RS01280] or (iadA [BN6539_RS15910] or iadA [BN6539_RS08560]) or (iadA [BN6539_RS15910] or iadA [BN6539_RS08560]) | -
Hydrolysis of Glycyl-L-asparagine | Glycyl-L-asparagine + H2O <-> L-asparagine + Glycine | cytosol | 3.4.11.23 | map [BN6539_RS01280] or (iadA [BN6539_RS08560] or iadA [BN6539_RS15910]) or (iadA [BN6539_RS08560] or iadA [BN6539_RS15910]) | -
Hydrolysis of Glycyl-L-aspartate | Glycyl-L-aspartate + H2O <-> L-aspartate + Glycine | cytosol | 3.4.11.23 | map [BN6539_RS01280] or (iadA [BN6539_RS08560] or iadA [BN6539_RS15910]) or (iadA [BN6539_RS15910] or iadA [BN6539_RS08560]) | -
Hydrolysis of Glycyl-L-glutamine | Glycyl-L-glutamine + H2O <-> L-glutamine + Glycine | cytosol | 3.4.11.23 | map [BN6539_RS01280] or (iadA [BN6539_RS15910] or iadA [BN6539_RS08560]) or (iadA [BN6539_RS15910] or iadA [BN6539_RS08560]) | -
Hydrolysis of Glycyl-L-glutamate | Glycyl-L-glutamate + H2O <-> L-glutamate + Glycine | cytosol | 3.4.11.23 | map [BN6539_RS01280] or (iadA [BN6539_RS08560] or iadA [BN6539_RS15910]) or (iadA [BN6539_RS15910] or iadA [BN6539_RS08560]) | -
Hydrolysis of Glycylleucine | Glycylleucine + H2O <-> Glycine + L-leucine | cytosol | 3.4.11.2 | map [BN6539_RS01280] or (iadA [BN6539_RS15910] or iadA [BN6539_RS08560]) or (iadA [BN6539_RS08560] or iadA [BN6539_RS15910]) | -
Hydrolysis of Glycylphenylalanine | Glycylphenylalanine + H2O <-> Glycine + L-phenylalanine | cytosol | 3.4.11.2 | map [BN6539_RS01280] or (iadA [BN6539_RS15910] or iadA [BN6539_RS08560]) or (iadA [BN6539_RS08560] or iadA [BN6539_RS15910]) | -
Hydrolysis of Prolylglycine | Glycylproline + H2O <-> Glycine + L-proline | cytosol | 3.4.13.18 | map [BN6539_RS01280] or (iadA [BN6539_RS08560] or iadA [BN6539_RS15910]) or (iadA [BN6539_RS08560] or iadA [BN6539_RS15910]) | -
Hydrolysis of Glycyl-L-tyrosine | Glycyl-L-tyrosine + H2O <-> Glycine + L-tyrosine | cytosol | 3.4.11.23 | map [BN6539_RS01280] or (iadA [BN6539_RS08560] or iadA [BN6539_RS15910]) or (iadA [BN6539_RS08560] or iadA [BN6539_RS15910]) | -
Gly-Cys aminopeptidase | Gly-Cys + H2O -> L-cysteine + Glycine | cytosol | - | map [BN6539_RS01280] or (iadA [BN6539_RS15910] or iadA [BN6539_RS08560]) or (iadA [BN6539_RS08560] or iadA [BN6539_RS15910]) | -

Genes: map, iadA

Subsystem: Peptide metabolism